Entner-Doudoroff pathway in Rhodanobacter lindaniclasticus

Class: Carbohydrate metabolism. Proteins placed by automatic annotation (unreviewed entries).

Member: phosphogluconate dehydratase (EC 4.2.1.12). Genes: edd (B1991_13915, A0A4S3KDC3)
  6-phospho-D-gluconate = 2-dehydro-3-deoxy-6-phospho-D-gluconate + H2O [RHEA:17277]
